EMBL GEMs Desulfovibrio gigas DSM 1382 ATCC 19364: Purine and Pyrimidine Biosynthesis
Organism: Desulfovibrio gigas DSM 1382 ATCC 19364
23 reactions and 23 genes.
The model file names no subsystems; reactions are grouped by the subsystem or pathway that their identifiers have in BiGG, VMH, KEGG or MetaCyc, so a group may be only a fragment of its pathway.

1. Adenylosuccinate synthase, EC 6.3.4.4
   L-Aspartate + GTP + IMP → N6-(1,2-Dicarboxyethyl)-AMP + GDP + 2 H+ + Phosphate  (cytosol)
   Genes: WP_021759854.1

2. Adenylsuccinate lyase, EC 4.3.2.2
   N6-(1,2-Dicarboxyethyl)-AMP ⇌ AMP + Fumarate  (cytosol)
   Genes: WP_021759792.1

3. Adenylosuccinate lyase, EC 4.3.2.2
   (S)-2-[5-Amino-1-(5-phospho-D-ribosyl)imidazole-4-carboxamido]succinate ⇌ 5-Amino-1-(5-Phospho-D-ribosyl)imidazole-4-carboxamide + Fumarate  (cytosol)
   Genes: WP_021759792.1

4. Phosphoribosylaminoimidazolecarboxamide formyltransferase, EC 2.1.2.3
   10-Formyltetrahydrofolate + 5-Amino-1-(5-Phospho-D-ribosyl)imidazole-4-carboxamide ⇌ 5-Formamido-1-(5-phospho-D-ribosyl)imidazole-4-carboxamide + 5,6,7,8-Tetrahydrofolate  (cytosol)
   Genes: WP_021759061.1 or WP_021759856.1

5. IMP cyclohydrolase, EC 3.5.4.10
   H2O + IMP ⇌ 5-Formamido-1-(5-phospho-D-ribosyl)imidazole-4-carboxamide  (cytosol)
   Genes: WP_021759061.1 or WP_021759856.1

6. Phosphoribosylglycinamide formyltransferase, EC 2.1.2.2
   10-Formyltetrahydrofolate + N1-(5-Phospho-D-ribosyl)glycinamide ⇌ N2-Formyl-N1-(5-phospho-D-ribosyl)glycinamide + H+ + 5,6,7,8-Tetrahydrofolate  (cytosol)
   Genes: WP_021760326.1

7. Phosphoribosylformylglycinamidine synthase, EC 6.3.5.3
   ATP + N2-Formyl-N1-(5-phospho-D-ribosyl)glycinamide + L-Glutamine + H2O → ADP + 2-(Formamido)-N1-(5-phospho-D-ribosyl)acetamidine + L-Glutamate + H+ + Phosphate  (cytosol)
   Genes: WP_021760046.1 and WP_021761152.1

8. Phosphoribosylaminoimidazole synthase, EC 6.3.3.1
   ATP + 2-(Formamido)-N1-(5-phospho-D-ribosyl)acetamidine → ADP + 5-amino-1-(5-phospho-D-ribosyl)imidazole + 2 H+ + Phosphate  (cytosol)
   Genes: WP_021761994.1

9. Phosphoribosylaminoimidazole carboxylase, EC 6.3.4.18
   5-amino-1-(5-phospho-D-ribosyl)imidazole + ATP + Bicarbonate → 5-phosphoribosyl-5-carboxyaminoimidazole + ADP + H+ + Phosphate  (cytosol)
   Genes: WP_027193322.1

10. Phosphoribosylaminoimidazole carboxylase (mutase rxn), EC 5.4.99.18
   5-amino-1-(5-phospho-D-ribosyl)imidazole-4-carboxylate ⇌ 5-phosphoribosyl-5-carboxyaminoimidazole  (cytosol)
   Genes: WP_021759252.1 or WP_027193322.1

11. Aspartate carbamoyltransferase, EC 2.1.3.2
   L-Aspartate + Carbamoyl phosphate → N-Carbamoyl-L-aspartate + H+ + Phosphate  (cytosol)
   Genes: WP_021760165.1

12. Dihydroorotase, EC 3.5.2.3
   (S)-Dihydroorotate + H2O ⇌ N-Carbamoyl-L-aspartate + H+  (cytosol)
   Genes: WP_021760166.1

13. CTP synthase (glutamine), EC 6.3.4.2
   ATP + L-Glutamine + H2O + UTP → ADP + CTP + L-Glutamate + 2 H+ + Phosphate  (cytosol)
   Genes: WP_021761151.1

14. IMP dehydrogenase, EC 1.1.1.205
   H2O + IMP + NAD+ → H+ + NADH + Xanthosine 5'-phosphate  (cytosol)
   Genes: WP_021760903.1 or WP_021761966.1

15. GMP synthase, EC 6.3.5.2
   ATP + Ammonium + Xanthosine 5'-phosphate → AMP + GMP + 2 H+ + Diphosphate  (cytosol)
   Genes: WP_021760902.1

16. Guanylate kinase  GMPdATP, EC 2.7.4.8
   DATP + GMP ⇌ DADP + GDP  (cytosol)
   Genes: WP_021762017.1

17. GMP synthase, EC 6.3.5.2
   ATP + L-Glutamine + H2O + Xanthosine 5'-phosphate → AMP + L-Glutamate + GMP + 2 H+ + Diphosphate  (cytosol)
   Genes: WP_021760902.1

18. Orotidine-5'-phosphate decarboxylase, EC 4.1.1.23
   H+ + Orotidine 5'-phosphate → CO2 + UMP  (cytosol)
   Genes: WP_027193381.1

19. Orotate phosphoribosyltransferase, EC 2.4.2.10
   Orotidine 5'-phosphate + Diphosphate ⇌ Orotate + 5-Phospho-alpha-D-ribose 1-diphosphate  (cytosol)
   Genes: WP_021759791.1

20. Glutamine phosphoribosyldiphosphate amidotransferase, EC 2.4.2.14
   L-Glutamine + H2O + 5-Phospho-alpha-D-ribose 1-diphosphate → L-Glutamate + Diphosphate + 5-Phospho-beta-D-ribosylamine  (cytosol)
   Genes: WP_021758717.1

21. Phosphoribosylglycinamide synthase, EC 6.3.4.13
   ATP + Glycine + 5-Phospho-beta-D-ribosylamine ⇌ ADP + N1-(5-Phospho-D-ribosyl)glycinamide + H+ + Phosphate  (cytosol)
   Genes: WP_021759251.1

22. GAR transformylase-T, EC 2.1.2.-
   ATP + Formate + N1-(5-Phospho-D-ribosyl)glycinamide → ADP + N2-Formyl-N1-(5-phospho-D-ribosyl)glycinamide + H+ + Phosphate  (cytosol)
   Genes: WP_021760478.1

23. Phosphoribosylaminoimidazolesuccinocarboxamide synthase, EC 6.3.2.6
   5-amino-1-(5-phospho-D-ribosyl)imidazole-4-carboxylate + L-Aspartate + ATP → (S)-2-[5-Amino-1-(5-phospho-D-ribosyl)imidazole-4-carboxamido]succinate + ADP + H+ + Phosphate  (cytosol)
   Genes: WP_021760122.1

Genes: WP_021759792.1, WP_021759854.1, WP_021759061.1, WP_021759856.1, WP_027193322.1, WP_021759252.1, WP_021760165.1, WP_021761151.1, WP_021760166.1, WP_021760326.1, WP_021760478.1, WP_021762017.1, WP_021758717.1, WP_021760902.1, WP_021760903.1, WP_021761966.1, WP_027193381.1, WP_021759791.1, WP_021759251.1, WP_021761994.1, WP_021760122.1, WP_021760046.1, WP_021761152.1